Organism: Dendrobium catenatum. Proteins placed by automatic annotation (unreviewed entries).

Other members. Genes: MA16_Dca024060 (A0A2I0VCL9)

Pathway: beta-alanine biosynthesis (amino-acid biosynthesis) in Dendrobium catenatum.
